Phaseic acid biosynthesis

Organism: Oryza barthii
Source: Plant Reactome R-OBA-1119609; GO: phaseic acid biosynthetic process (GO:0010379)

Inferred computationally, by protein orthology, from the curated rice pathway; names of forms and residue numbers follow that pathway's proteins.

Parent pathway: Secondary metabolism

Steps:

Step 1: (+)-abscisic acid 8'-hydroxylase
Reaction: ABA + NADPH + H+ + O2 → 8'-hydroxyabscisate + NADP+ + H2O
Location: cytosol
Enzyme or catalyst: (+)-abscisic acid 8'-hydroxylase, (+)-abscisic acid 8'-hydroxylase activity (EC 1.14.14.137)
Where:
  ABA = (+)-abscisate
  (+)-abscisic acid 8'-hydroxylase = any of OBART02G29320, OBART09G12760

Genes (2): OBART02G29320, OBART09G12760